formate oxidation to CO2

Organism: Zea mays CML69
Source: MaizeGDB_E2P2_CML69 E2P2 pathway table (computationally predicted pathway/genome database)

Identifier: PWY-1881
Pathway class: C1 Compound Utilization and Assimilation; Chemoautotrophic Energy Metabolism
Evidence in the reference record: computational

Reactions in order:
1. formate + NAD+ => CO2 + NADH (EC 1.17.1.9; 1.2.1.2-RXN)
   enzyme: formate dehydrogenase, encoded by Zm00020ab054660, Zm00020ab387990, Zm00020ab413300

Genes (3): Zm00020ab054660, Zm00020ab387990, Zm00020ab413300
